A KEGG organism pathway
Organism: Calditerrivibrio nitroreducens (Prokaryotes > Bacteria > Deferribacterota > Calditerrivibrio)
The steps and any description are KEGG's general ones. This genome's genes are matched to them by orthology.

Reactions
* Benzoyl phosphate => Benzoate. Benzoyl phosphate + H2O <=> Benzoate + Orthophosphate (R01421, EC 3.6.1.7). Catalysed by acylphosphatase: Calni_0286.
* Phenol => 4-Hydroxybenzoate. 4-Hydroxybenzoate <=> Phenol + CO2 (R01238, EC 4.1.1.61). Catalysed by flavin prenyltransferase: Calni_1759.

The pathway described above: Aminobenzoate degradation - Calditerrivibrio nitroreducens
KEGG pathway cni00627
Class: Metabolism > Xenobiotics biodegradation and metabolism
